# Protein homeostasis > ubiquitin-proteasome system > ubiquitin-fold protein conjugation > Cullin-based ubiquitylation complexes > CUL4-DDB1 E3 ubiquitin ligase complexes > substrate adaptor activities > COP1-SPA substrate adaptor subcomplex

Organism: Davidia involucrata
Source: MapMan bin assignment (PLAZA 5.0)

Protein homeostasis > ubiquitin-proteasome system > ubiquitin-fold protein conjugation > Cullin-based ubiquitylation complexes > CUL4-DDB1 E3 ubiquitin ligase complexes > substrate adaptor activities > COP1-SPA substrate adaptor subcomplex > component COP1 (3):
Dinv13951, Dinv39755, Dinv08713

Protein homeostasis > ubiquitin-proteasome system > ubiquitin-fold protein conjugation > Cullin-based ubiquitylation complexes > CUL4-DDB1 E3 ubiquitin ligase complexes > substrate adaptor activities > COP1-SPA substrate adaptor subcomplex > regulator component SPA (3):
Dinv43896, Dinv37553, Dinv38862

Identifier: 19.2.2.8.3.4.4
Parent bin: Protein homeostasis > ubiquitin-proteasome system > ubiquitin-fold protein conjugation > Cullin-based ubiquitylation complexes > CUL4-DDB1 E3 ubiquitin ligase complexes > substrate adaptor activities
Child terms with annotated genes: Protein homeostasis > ubiquitin-proteasome system > ubiquitin-fold protein conjugation > Cullin-based ubiquitylation complexes > CUL4-DDB1 E3 ubiquitin ligase complexes > substrate adaptor activities > COP1-SPA substrate adaptor subcomplex > component COP1 (3); Protein homeostasis > ubiquitin-proteasome system > ubiquitin-fold protein conjugation > Cullin-based ubiquitylation complexes > CUL4-DDB1 E3 ubiquitin ligase complexes > substrate adaptor activities > COP1-SPA substrate adaptor subcomplex > regulator component SPA (3)
